# Cobalamin transport and metabolism - Reichenbachiella carrageenanivorans
KEGG pathway rcg04980
Organism: Reichenbachiella carrageenanivorans (Prokaryotes > Bacteria > Bacteroidota > Reichenbachiella)
Genes are placed on KEGG's reference pathway by orthology. The organism may not use every step.
Class: Organismal Systems > Digestive system

## Interactions and regulation (reference wiring, genes placed by orthology)
N7E81_11555 [MMAB] activates Cob(II)alamin by binding.
Cobamide coenzyme activates scpA/N7E81_11800 [MUT].
Cobamide coenzyme binds meaB.
meaB binds scpA/N7E81_11800 [MUT].

## Genes
N7E81_11555: cob(I)yrinic acid a,c-diamide adenosyltransferase [K00798; EC 2.5.1.17]
meaB (N7E81_11995): methylmalonyl Co-A mutase-associated GTPase MeaB [K07588; EC 3.6.5.-]
N7E81_11800: methylmalonyl-CoA mutase family protein [K01847; EC 5.4.99.2]
scpA (N7E81_11805): methylmalonyl-CoA mutase [K01847; EC 5.4.99.2]
metH (N7E81_13515): methionine synthase [K00548; EC 2.1.1.13]
